Organism: Physcomitrium patens
Source: MapMan bin assignment (PLAZA 5.0)

Genes assigned to this bin (2):
- LOC112293424 (protein TIC 20-I, chloroplastic)
- LOC141045013 (protein TIC 20-I, chloroplastic-like)

MapMan bin: Protein translocation > chloroplast > inner envelope TIC translocation system > TIC-20 complex > component Tic20-I/IV
Identifier: 23.1.3.1.1
Parent bin: Protein translocation > chloroplast > inner envelope TIC translocation system > TIC-20 complex
